A KEGG organism pathway
Organism: Phascolarctos cinereus (koala) (Eukaryotes > Animals > Mammals > other Metatheria)
The steps and any description are KEGG's general ones. This genome's genes are matched to them by orthology.

## Interactions and regulation (reference wiring, genes placed by orthology)
* Key: -> activation, -| inhibition, => induced expression, =| repressed expression, --- binding, -+- dissociation, ..> indirect effect, -/- lost interaction, ... state change.
* PRNP ... PRNP
* PRNP --- NCAM1/NCAM2; LAMC1
* PRNP -> STIP1; FYN
* PRNP -> SOD1 (indirect effect)
* PRNP -| BAX (indirect effect)
* STIP1 -> 3',5'-Cyclic AMP
* 3',5'-Cyclic AMP -> PRKACB/PRKACA/110199822 [PKA]
* PRNP --- HSPA5
* Calcium cation -> PPP3CC group (PPP3CC, PPP3CA, PPP3CB, PPP3R1)
* PPP3CC group -> BAD (dephosphorylation)
* PRNP -| HSPA5
* PRNP -> RYR1/RYR2/RYR3; ITPR1/ITPR2/ITPR3 (indirect effect)
* HSPA5 -| EIF2AK3
* EIF2AK3 -> EIF2S1
* EIF2S1 -> ATF4
* ATF4 => DDIT3
* LOC110214950 -> CASP3
* PRNP -| CACNA1B group (CACNA1B, CACNA1C, CACNA1D, CACNA1F, CACNA1S)
* PRNP -| the complex of PSMA6 group (PSMA6, PSMA2, PSMA4, PSMA8, PSMA7, PSMA5, PSMA1, PSMA3, PSMB6, PSMB7, PSMB3, PSMB2, PSMB5, PSMB1, PSMB4) + PSMC2 group (PSMC2, PSMC1, PSMC4, PSMC6, PSMC3, PSMC5, PSMD2, PSMD1, PSMD3, PSMD9, PSMD12, PSMD11, PSMD6, PSMD7, PSMD13, PSMD14, PSMD8, ADRM1, SEM1)
* APAF1 -> CASP9
* CASP9 -> CASP3
* CYCS group (CYCS, 110203137 [CYC], 110218003 [CYC], 110218411 [CYC]) -> CASP9
* PRNP ... PRNP
* PRNP ... PRNP
* PRNP -> NOTCH1 (indirect effect)
* PRNP -> CAV1/CAV2/CAV3
* CAV1/CAV2/CAV3 -> FYN
* FYN -> PIK3CD group (PIK3CD, PIK3CA, PIK3CB, PIK3R3, PIK3R1, PIK3R2)
* PIK3CD group -> PRKCD
* PRKCD -> the complex of CYBB + CYBA + NCF1 + NCF2 + RAC1/RAC2 + NCF4
* the complex of CYBB + CYBA + NCF1 + NCF2 + RAC1/RAC2 + NCF4 -> MAPK1/MAPK3
* the complex of CYBB + CYBA + NCF1 + NCF2 + RAC1/RAC2 + NCF4 -> Hydrogen peroxide/Superoxide
* MAPK1/MAPK3 -> CREB1 group (CREB1, ATF2, ATF4, CREB3L3, CREB3, CREB3L4, CREB3L2, CREB3L1, CREB5, ATF6B)
* CREB1 group => EGR1
* EGR1 => CCL5
* PRNP -> GSK3B; CSNK2A2/CSNK2A1/CSNK2B
* CSNK2A2/CSNK2A1/CSNK2B -| KIF5C group (KIF5C, KIF5A, KIF5B, KLC2, KLC1, KLC4, KLC3) (phosphorylation)
* GSK3B -| KIF5C group (phosphorylation)

## Genes
* SDHA (110207921): succinate dehydrogenase [ubiquinone] flavoprotein subunit, mitochondrial isoform X1 [K00234; EC 1.3.5.1]
* SDHB (110198439): succinate dehydrogenase [ubiquinone] iron-sulfur subunit, mitochondrial [K00235; EC 1.3.5.1]
* SDHC (110197971): succinate dehydrogenase cytochrome b560 subunit, mitochondrial isoform X1 [K00236]
* UQCRFS1 (110207439): ubiquinol-cytochrome c reductase iron-sulfur subunit [K00411; EC 7.1.1.8]
* CYTB (4108299): cytochrome b [K00412]
* CYC1 (110214368): ubiquinol-cytochrome c reductase cytochrome c1 subunit [K00413]
* UQCRC1 (110217023): ubiquinol-cytochrome c reductase core subunit 1 [K00414]
* UQCRC2 (110193476): ubiquinol-cytochrome c reductase core subunit 2 [K00415]
* UQCRH (110209299): ubiquinol-cytochrome c reductase subunit 6 [K00416]
* UQCRB (110195910): ubiquinol-cytochrome c reductase subunit 7 [K00417]
* UQCRQ (110211695): ubiquinol-cytochrome c reductase subunit 8 [K00418]
* 110201223: ubiquinol-cytochrome c reductase subunit 9 [K00419]
* UQCR10 (110215249): ubiquinol-cytochrome c reductase subunit 9 [K00419]
* UQCR11 (110223452): ubiquinol-cytochrome c reductase subunit 10 [K00420]
* PIK3CD (110199476): phosphatidylinositol 4,5-bisphosphate 3-kinase catalytic subunit delta isoform [K00922; EC 2.7.1.153]
* PIK3CA (110204454): phosphatidylinositol 4,5-bisphosphate 3-kinase catalytic subunit alpha isoform [K00922; EC 2.7.1.153]
* PIK3CB (110208219): phosphatidylinositol 4,5-bisphosphate 3-kinase catalytic subunit beta isoform isoform X1 [K00922; EC 2.7.1.153]
* APAF1 (110221734): LOW QUALITY PROTEIN: apoptotic protease-activating factor 1 [K02084]
* ATP8 (4108295): ATP synthase F0 subunit 8 [K02125]
* ATP6 (4108294): ATP synthase F0 subunit 6 [K02126]
* ATP5PB (110218711): ATP synthase F(0) complex subunit B1, mitochondrial [K02127]
* ATP5MC2 (110194079): ATP synthase F(0) complex subunit C2, mitochondrial isoform X1 [K02128]
* 110196488: F-type H+-transporting ATPase subunit c [K02128]
* ATP5MC3 (110211591): ATP synthase F(0) complex subunit C3, mitochondrial isoform X1 [K02128]
* ATP5MC1 (110215697): ATP synthase F(0) complex subunit C1, mitochondrial [K02128]
* 110213720: F-type H+-transporting ATPase subunit 6 [K02131]
* ATP5PF (110214797): ATP synthase-coupling factor 6, mitochondrial [K02131]
* ATP5F1A (110207966): ATP synthase subunit alpha, mitochondrial [K02132]
* ATP5F1B (110210947): LOW QUALITY PROTEIN: ATP synthase subunit beta, mitochondrial [K02133; EC 7.1.2.2]
* ATP5F1D (110223475): ATP synthase subunit delta, mitochondrial [K02134]
* ATP5F1E (110205157): ATP synthase subunit epsilon, mitochondrial [K02135]
* ATP5F1C (110193350): ATP synthase subunit gamma, mitochondrial isoform X1 [K02136]
* 110208420: F-type H+-transporting ATPase subunit O [K02137]
* ATP5PO (110214903): ATP synthase subunit O, mitochondrial [K02137]
* ATP5PD (110219280): ATP synthase subunit d, mitochondrial [K02138]
* BAD (110195467): bcl2-associated agonist of cell death isoform X1 [K02158]
* BAX (110219776): apoptosis regulator BAX [K02159]
* CASP3 (110222594): caspase-3 [K02187; EC 3.4.22.56]
* COX1 (4108296): cytochrome c oxidase subunit I [K02256; EC 7.1.1.9]
* COX2 (4108297): cytochrome c oxidase subunit II [K02261]
* COX3 (4108298): cytochrome c oxidase subunit III [K02262]
* COX4I1 (110210342): cytochrome c oxidase subunit 4 [K02263]
* COX4I2 (110211413): cytochrome c oxidase subunit 4 [K02263]
* COX5A (110213939): cytochrome c oxidase subunit 5a [K02264]
* COX5B (110206557): cytochrome c oxidase subunit 5b [K02265]
* 110221912: cytochrome c oxidase subunit 5b [K02265]
* COX6A2 (110220457): cytochrome c oxidase subunit 6a [K02266]
* COX6A1 (110222749): cytochrome c oxidase subunit 6a [K02266]
* COX6B1 (110202014): cytochrome c oxidase subunit 6b [K02267]
* COX6B2 (110219939): cytochrome c oxidase subunit 6b [K02267]
* COX6C (110196119): cytochrome c oxidase subunit 6c [K02268]
* 110202023: cytochrome c oxidase subunit 7a [K02270]
* 110202034: cytochrome c oxidase subunit 7a [K02270]
* COX7A2 (110217707): cytochrome c oxidase subunit 7a [K02270]
* COX7A2L (110218562): cytochrome c oxidase subunit 7a [K02270]
* COX7B (110193034): cytochrome c oxidase subunit 7b [K02271]
* COX7C (110222825): cytochrome c oxidase subunit 7c [K02272]
* COX8A (110223582): cytochrome c oxidase subunit 8 [K02273]
* NOTCH1 (110205348): Notch 1 [K02599]
* PIK3R3 (110209293): phosphatidylinositol 3-kinase regulatory subunit gamma [K02649]
* PIK3R1 (110216530): phosphatidylinositol 3-kinase regulatory subunit alpha isoform X1 [K02649]
* PIK3R2 (110223395): phosphatidylinositol 3-kinase regulatory subunit beta [K02649]
* PSMA1 (110221101): proteasome subunit alpha type-1 [K02725; EC 3.4.25.1]
* PSMA2 (110192987): proteasome subunit alpha type-2 [K02726; EC 3.4.25.1]
* PSMA3 (110208415): proteasome subunit alpha type-3 [K02727; EC 3.4.25.1]
* PSMA4 (110200630): proteasome subunit alpha type-4 [K02728; EC 3.4.25.1]
* PSMA5 (110218156): proteasome subunit alpha type-5 [K02729; EC 3.4.25.1]
* PSMA6 (110211798): proteasome subunit alpha type-6 isoform X1 [K02730; EC 3.4.25.1]
* PSMA8 (110195797): proteasome subunit alpha type-7-like isoform X1 [K02731; EC 3.4.25.1]
* PSMA7 (110205172): proteasome subunit alpha type-7 [K02731; EC 3.4.25.1]
* PSMB1 (110197975): proteasome subunit beta type-1 [K02732; EC 3.4.25.1]
* PSMB2 (110206371): proteasome subunit beta type-2 [K02734; EC 3.4.25.1]
* PSMB3 (110215914): proteasome subunit beta type-3 [K02735; EC 3.4.25.1]
* PSMB4 (110220923): proteasome subunit beta type-4 [K02736; EC 3.4.25.1]
* PSMB5 (110191995): LOW QUALITY PROTEIN: proteasome subunit beta type-5 [K02737; EC 3.4.25.1]
* PSMB6 (110194403): proteasome subunit beta type-6 [K02738; EC 3.4.25.1]
* PSMB7 (110194956): proteasome subunit beta type-7 [K02739; EC 3.4.25.1]
* PSMD2 (110221248): 26S proteasome non-ATPase regulatory subunit 2 [K03028]
* PSMD14 (110220733): 26S proteasome non-ATPase regulatory subunit 14 isoform X1 [K03030]
* PSMD8 (110202455): 26S proteasome non-ATPase regulatory subunit 8 [K03031]
* PSMD1 (110198030): LOW QUALITY PROTEIN: 26S proteasome non-ATPase regulatory subunit 1 [K03032]
* PSMD3 (110215856): 26S proteasome non-ATPase regulatory subunit 3 [K03033]
* PSMD12 (110218285): 26S proteasome non-ATPase regulatory subunit 12 isoform X1 [K03035]
* PSMD11 (110192235): 26S proteasome non-ATPase regulatory subunit 11 isoform X1 [K03036]
* PSMD6 (110202295): 26S proteasome non-ATPase regulatory subunit 6 [K03037]
* PSMD7 (110210247): 26S proteasome regulatory subunit N8 [K03038]
* PSMD13 (110203710): 26S proteasome non-ATPase regulatory subunit 13 [K03039]
* PSMC2 (110206983): LOW QUALITY PROTEIN: 26S protease regulatory subunit 7 [K03061]
* PSMC1 (110217774): 26S protease regulatory subunit 4 [K03062]
* PSMC4 (110201617): 26S protease regulatory subunit 6B [K03063]
* PSMC6 (110199865): 26S protease regulatory subunit 10B [K03064]
* PSMC3 (110224015): 26S protease regulatory subunit 6A isoform X1 [K03065]
* PSMC5 (110215691): 26S protease regulatory subunit 8 isoform X1 [K03066]
* GSK3B (110208073): glycogen synthase kinase-3 beta isoform X1 [K03083; EC 2.7.11.26]
* CSNK2A2 (110192507): casein kinase II subunit alpha [K03097; EC 2.7.11.1]
* CSNK2A1 (110211402): casein kinase II subunit alpha [K03097; EC 2.7.11.1]
* CSNK2B (110199304): casein kinase II subunit beta [K03115]
* TNF (110199397): tumor necrosis factor [K03156]
* EIF2S1 (110220599): eukaryotic translation initiation factor 2 subunit 1 [K03237]
* 110197941: heat shock 70 kDa protein 6-like [K03283]
* 110197942: LOW QUALITY PROTEIN: heat shock 70 kDa protein 6-like [K03283]
* 110199299: heat shock 70 kDa protein 1 [K03283]
* 110199300: heat shock 70 kDa protein 1-like [K03283]
* HSPA8 (110207258): heat shock cognate 71 kDa protein [K03283]
* 110209913: heat shock 70 kDa protein 1B-like [K03283]
* ND1 (4108302): NADH dehydrogenase subunit 1 [K03878; EC 7.1.1.2]
* ND2 (4108303): NADH dehydrogenase subunit 2 [K03879; EC 7.1.1.2]
* ND3 (4108304): NADH dehydrogenase subunit 3 [K03880; EC 7.1.1.2]
* ND4 (4108305): NADH dehydrogenase subunit 4 [K03881; EC 7.1.1.2]
* ND4L (4108306): NADH dehydrogenase subunit 4L [K03882; EC 7.1.1.2]
* ND5 (4108300): NADH dehydrogenase subunit 5 [K03883; EC 7.1.1.2]
* ND6 (4108301): NADH dehydrogenase subunit 6 [K03884; EC 7.1.1.2]
* NDUFS1 (110198504): NADH-ubiquinone oxidoreductase 75 kDa subunit, mitochondrial [K03934; EC 7.1.1.2]
* NDUFS2 (110197936): LOW QUALITY PROTEIN: NADH dehydrogenase [ubiquinone] iron-sulfur protein 2, mitochondrial [K03935; EC 7.1.1.2]
* NDUFS3 (110224032): NADH dehydrogenase [ubiquinone] iron-sulfur protein 3, mitochondrial [K03936; EC 7.1.1.2]
* 110213343: NADH dehydrogenase (ubiquinone) Fe-S protein 4 [K03937]
* NDUFS4 (110216203): NADH dehydrogenase [ubiquinone] iron-sulfur protein 4, mitochondrial [K03937]
* NDUFS5 (110206320): NADH dehydrogenase [ubiquinone] iron-sulfur protein 5 [K03938]
* 110198946: NADH dehydrogenase (ubiquinone) Fe-S protein 6 [K03939]
* NDUFS6 (110201212): LOW QUALITY PROTEIN: NADH dehydrogenase [ubiquinone] iron-sulfur protein 6, mitochondrial [K03939]
* NDUFS7 (110223462): NADH dehydrogenase [ubiquinone] iron-sulfur protein 7, mitochondrial isoform X1 [K03940; EC 7.1.1.2]
* NDUFS8 (110195346): NADH dehydrogenase [ubiquinone] iron-sulfur protein 8, mitochondrial [K03941; EC 7.1.1.2]
* NDUFV1 (110195468): LOW QUALITY PROTEIN: NADH dehydrogenase [ubiquinone] flavoprotein 1, mitochondrial [K03942; EC 7.1.1.2]
* NDUFV2 (110207769): LOW QUALITY PROTEIN: NADH dehydrogenase [ubiquinone] flavoprotein 2, mitochondrial [K03943; EC 7.1.1.2]
* NDUFV3 (110199159): NADH dehydrogenase [ubiquinone] flavoprotein 3, mitochondrial [K03944]
* 110196432: NADH dehydrogenase (ubiquinone) 1 alpha subcomplex subunit 1 [K03945]
* NDUFA1 (110200038): NADH dehydrogenase [ubiquinone] 1 alpha subcomplex subunit 1 [K03945]
* NDUFA2 (110220951): NADH dehydrogenase [ubiquinone] 1 alpha subcomplex subunit 2 [K03946]
* NDUFA3 (110219908): NADH dehydrogenase [ubiquinone] 1 alpha subcomplex subunit 3 [K03947]
* COXFA4L2 (110210967): NADH dehydrogenase [ubiquinone] 1 alpha subcomplex subunit 4-like 2 [K03948]
* COXFA4 (110217602): cytochrome c oxidase subunit NDUFA4 [K03948]
* NDUFA5 (110194181): NADH dehydrogenase [ubiquinone] 1 alpha subcomplex subunit 5 [K03949]
* NDUFA6 (110205861): NADH dehydrogenase [ubiquinone] 1 alpha subcomplex subunit 6 [K03950]
* NDUFA7 (110202106): NADH dehydrogenase [ubiquinone] 1 alpha subcomplex subunit 7 [K03951]
* NDUFA8 (110194955): NADH dehydrogenase [ubiquinone] 1 alpha subcomplex subunit 8 [K03952]
* NDUFA9 (110218727): NADH dehydrogenase [ubiquinone] 1 alpha subcomplex subunit 9, mitochondrial [K03953]
* NDUFA10 (110198841): NADH dehydrogenase [ubiquinone] 1 alpha subcomplex subunit 10, mitochondrial [K03954]
* NDUFAB1 (110214596): acyl carrier protein, mitochondrial [K03955]
* NDUFA11 (110197455): NADH dehydrogenase [ubiquinone] 1 alpha subcomplex subunit 11 [K03956]
* NDUFB1 (110204385): NADH dehydrogenase [ubiquinone] 1 beta subcomplex subunit 1 [K03957]
* NDUFB2 (110216136): NADH dehydrogenase [ubiquinone] 1 beta subcomplex subunit 2, mitochondrial [K03958]
* NDUFB3 (110197231): NADH dehydrogenase [ubiquinone] 1 beta subcomplex subunit 3 [K03959]
* NDUFB4 (110208079): NADH dehydrogenase [ubiquinone] 1 beta subcomplex subunit 4 [K03960]
* NDUFB5 (110204606): NADH dehydrogenase [ubiquinone] 1 beta subcomplex subunit 5, mitochondrial [K03961]
* NDUFB6 (110200844): NADH dehydrogenase [ubiquinone] 1 beta subcomplex subunit 6 [K03962]
* NDUFB7 (110203437): NADH dehydrogenase [ubiquinone] 1 beta subcomplex subunit 7 [K03963]
* NDUFB8 (110194368): NADH dehydrogenase [ubiquinone] 1 beta subcomplex subunit 8, mitochondrial isoform X1 [K03964]
* NDUFB9 (110193323): NADH dehydrogenase [ubiquinone] 1 beta subcomplex subunit 9 [K03965]
* NDUFB10 (110222053): NADH dehydrogenase [ubiquinone] 1 beta subcomplex subunit 10 [K03966]
* NDUFC1 (110194911): NADH dehydrogenase [ubiquinone] 1 subunit C1, mitochondrial [K03967]
* C1QA (110206037): complement C1q subcomponent subunit A [K03986]
* C1QB (110206039): complement C1q subcomponent subunit B [K03987]
* C1QC (110206038): complement C1q subcomponent subunit C [K03988]
* C5 (110211344): LOW QUALITY PROTEIN: complement C5 [K03994]
* C6 (110215122): complement component C6 isoform X1 [K03995]
* C7 (110215091): complement component C7 [K03996]
* C8A (110201329): complement component C8 alpha chain isoform X1 [K03997]
* C8G (110205312): complement component C8 gamma chain [K03999]
* C9 (110214999): complement component C9 [K04000]
* 110199822: cAMP-dependent protein kinase catalytic subunit alpha [K04345; EC 2.7.11.11]
* PRKACB (110209926): cAMP-dependent protein kinase catalytic subunit beta [K04345; EC 2.7.11.11]
* PRKACA (110214178): cAMP-dependent protein kinase catalytic subunit alpha isoform X1 [K04345; EC 2.7.11.11]
* PPP3CC (110200396): serine/threonine-protein phosphatase 2B catalytic subunit gamma isoform isoform X1 [K04348; EC 3.1.3.16]
* PPP3CA (110209680): serine/threonine-protein phosphatase 2B catalytic subunit alpha isoform isoform X1 [K04348; EC 3.1.3.16]
* PPP3CB (110221443): serine/threonine-protein phosphatase 2B catalytic subunit beta isoform isoform X1 [K04348; EC 3.1.3.16]
* MAPK1 (110215167): LOW QUALITY PROTEIN: mitogen-activated protein kinase 1 [K04371; EC 2.7.11.24]
* MAPK3 (110221918): mitogen-activated protein kinase 3 [K04371; EC 2.7.11.24]
* ATF4 (110205802): cyclic AMP-dependent transcription factor ATF-4 [K04374]
* IL1A (110192428): interleukin-1 alpha [K04383]
* RAC1 (110193513): ras-related C3 botulinum toxin substrate 1 isoform X1 [K04392]
* CASP9 (110198824): caspase-9 [K04399; EC 3.4.22.62]
* MAPK10 (110209710): mitogen-activated protein kinase 10 isoform X1 [K04440; EC 2.7.11.24]
* MAPK8 (110215514): mitogen-activated protein kinase 8 isoform X1 [K04440; EC 2.7.11.24]
* MAPK9 (110216709): mitogen-activated protein kinase 9 isoform X1 [K04440; EC 2.7.11.24]
* MAPK11 (110205920): LOW QUALITY PROTEIN: mitogen-activated protein kinase 11 [K04441; EC 2.7.11.24]
* MAPK12 (110205921): mitogen-activated protein kinase 12 isoform X1 [K04441; EC 2.7.11.24]
* MAPK13 (110217326): mitogen-activated protein kinase 13 [K04441; EC 2.7.11.24]
* MAPK14 (110217327): mitogen-activated protein kinase 14 isoform X1 [K04441; EC 2.7.11.24]
* ATF2 (110211588): cyclic AMP-dependent transcription factor ATF-2 [K04450]
* DDIT3 (110210977): DNA damage-inducible transcript 3 protein [K04452]
* IL1B (110192539): interleukin-1 beta [K04519]
* SOD1 (110214887): superoxide dismutase, Cu-Zn family [K04565; EC 1.15.1.1]
* LOC110214950 (110214950): caspase 12 [K04741; EC 3.4.22.-]
* CACNA1B (110205247): LOW QUALITY PROTEIN: voltage-dependent N-type calcium channel subunit alpha-1B [K04849]
* CACNA1C (110218748): LOW QUALITY PROTEIN: voltage-dependent L-type calcium channel subunit alpha-1C [K04850]
* CACNA1D (110197022): voltage-dependent L-type calcium channel subunit alpha-1D isoform X1 [K04851]
* CACNA1F (110201034): voltage-dependent L-type calcium channel subunit alpha-1F [K04853]
* CACNA1S (110219570): voltage-dependent L-type calcium channel subunit alpha-1S [K04857]
* ITPR1 (110195613): inositol 1,4,5-trisphosphate receptor type 1 isoform X1 [K04958]
* ITPR2 (110193334): inositol 1,4,5-trisphosphate receptor type 2 [K04959]
* ITPR3 (110217180): inositol 1,4,5-trisphosphate receptor type 3 [K04960]
* RYR1 (110202421): LOW QUALITY PROTEIN: ryanodine receptor 1 [K04961]
* RYR2 (110217820): LOW QUALITY PROTEIN: ryanodine receptor 2 [K04962]
* RYR3 (110214928): ryanodine receptor 3 [K04963]
* GRIN1 (110205260): glutamate receptor ionotropic, NMDA 1 isoform X1 [K05208]
* GRIN2A (110198344): glutamate receptor ionotropic, NMDA 2A isoform X1 [K05209]
* GRIN2B (110218783): LOW QUALITY PROTEIN: glutamate receptor ionotropic, NMDA 2B [K05210]
* GRIN2C (110219335): glutamate receptor ionotropic, NMDA 2C isoform X1 [K05211]
* GRIN2D (110219850): LOW QUALITY PROTEIN: glutamate receptor ionotropic, NMDA 2D [K05212]
* GRIN3A (110219078): glutamate receptor ionotropic, NMDA 3A [K05213]
* GRIN3B (110196127): LOW QUALITY PROTEIN: glutamate receptor ionotropic, NMDA 3B [K05214]
* IL6 (110213115): interleukin-6 [K05405]
* PRNP (110207628): major prion protein [K05634]
* LAMC1 (110206842): laminin subunit gamma-1 [K05635]
* FYN (110222880): tyrosine-protein kinase Fyn isoform X1 [K05703; EC 2.7.10.2]
* VDAC1 (110211722): voltage-dependent anion-selective channel protein 1 [K05862]
* SLC25A31 (110209837): ADP/ATP translocase 4 [K05863]
* SLC25A6 (110212779): ADP/ATP translocase 3 [K05863]
* 110220099: LOW QUALITY PROTEIN: ADP/ATP translocase 3-like [K05863]
* SLC25A4 (110222593): ADP/ATP translocase 1 [K05863]
* CREB1 (110223284): cyclic AMP-responsive element-binding protein 1 isoform X1 [K05870]
* PRKCD (110197529): novel protein kinase C delta type [K06068; EC 2.7.11.13]
* PPP3R1 (110207663): calcineurin subunit B type 1 isoform X1 [K06268]
* CAV1 (110202945): caveolin-1 isoform X1 [K06278]
* NCAM1 (110210670): LOW QUALITY PROTEIN: neural cell adhesion molecule 1 [K06491]
* NCAM2 (110214922): neural cell adhesion molecule 2 [K06491]
* ADRM1 (110205179): proteasomal ubiquitin receptor ADRM1 isoform X1 [K06691]
* PSMD9 (110196852): 26S proteasome non-ATPase regulatory subunit 9 [K06693]
* TUBA1B (110194029): tubulin alpha-1B chain [K07374]
* TUBA1A (110194030): tubulin alpha-1A chain [K07374]
* TUBA1C (110194031): tubulin alpha-1C chain [K07374]
* 110215276: tubulin alpha-3 chain isoform X1 [K07374]
* 110215278: LOW QUALITY PROTEIN: tubulin alpha-3 chain-like [K07374]
* TUBA8 (110218691): tubulin alpha-8 chain [K07374]
* 110219406: LOW QUALITY PROTEIN: tubulin alpha-4A chain-like [K07374]
* 110219478: LOW QUALITY PROTEIN: tubulin alpha-1D chain-like [K07374]
* 110219648: tubulin alpha-8 chain isoform X1 [K07374]
* TUBB4A (110197482): tubulin beta-4A chain [K07375]
* TUBB (110199409): LOW QUALITY PROTEIN: tubulin beta chain [K07375]
* TUBB2A (110201154): tubulin beta-2A chain [K07375]
* TUBB2B (110201159): tubulin beta-2B chain isoform X1 [K07375]
* TUBB1 (110205155): tubulin beta-1 chain [K07375]
* TUBB4B (110205277): tubulin beta-4B chain [K07375]
* TUBB6 (110207792): tubulin beta-6 chain [K07375]
* TUBB3 (110210483): tubulin beta-3 chain [K07375]
* RAC2 (110205748): ras-related C3 botulinum toxin substrate 2 [K07860]
* CYBA (110210311): cytochrome b-245, alpha polypeptide [K08009]
* NCF2 (110206849): neutrophil cytosol factor 2 [K08010]
* NCF1 (110221265): neutrophil cytosol factor 1 isoform X1 [K08011]
* NCF4 (110205735): neutrophil cytosol factor 4 isoform X1 [K08012]
* 110203137: cytochrome c [K08738]
* CYCS (110213139): cytochrome c [K08738]
* 110218003: cytochrome c [K08738]
* 110218411: cytochrome c [K08738]
* EIF2AK3 (110202783): eukaryotic translation initiation factor 2-alpha kinase 3 [K08860; EC 2.7.11.1]
* CREB5 (110213063): cyclic AMP-responsive element-binding protein 5 isoform X1 [K09047]
* CREB3L3 (110197489): cyclic AMP-responsive element-binding protein 3-like protein 3 isoform X1 [K09048]
* CREB3 (110201451): cyclic AMP-responsive element-binding protein 3 isoform X1 [K09048]
* CREB3L4 (110211994): cyclic AMP-responsive element-binding protein 3-like protein 4 isoform X1 [K09048]
* CREB3L2 (110216252): cyclic AMP-responsive element-binding protein 3-like protein 2 isoform X1 [K09048]
* CREB3L1 (110224036): cyclic AMP-responsive element-binding protein 3-like protein 1 [K09048]
* ATF6B (110199423): LOW QUALITY PROTEIN: cyclic AMP-dependent transcription factor ATF-6 beta [K09049]
* EGR1 (110220904): early growth response protein 1 [K09203]
* HSPA5 (110194947): 78 kDa glucose-regulated protein [K09490; EC 5.6.1.10]
* STIP1 (110195470): stress-induced-phosphoprotein 1 [K09553]
* PPIF (110221475): peptidyl-prolyl isomerase F (cyclophilin D) [K09565; EC 5.2.1.8]
* KIF5C (110207171): kinesin heavy chain [K10396; EC 5.6.1.3]
* KIF5A (110210979): LOW QUALITY PROTEIN: kinesin heavy chain [K10396; EC 5.6.1.3]
* KIF5B (110211255): kinesin-1 heavy chain isoform X1 [K10396; EC 5.6.1.3]
* KLC2 (110195476): kinesin light chain 2 [K10407]
* KLC1 (110197326): kinesin light chain 1 isoform X1 [K10407]
* KLC4 (110201301): kinesin light chain 4 [K10407]
* KLC3 (110203644): kinesin light chain 3 [K10407]
* SEM1 (110217633): 26S proteasome complex subunit SEM1 [K10881]
* NDUFB11 (110217509): LOW QUALITY PROTEIN: NADH dehydrogenase [ubiquinone] 1 beta subcomplex subunit 11, mitochondrial [K11351]
* NDUFA12 (110221795): NADH dehydrogenase [ubiquinone] 1 alpha subcomplex subunit 12 [K11352]
* NDUFA13 (110196178): NADH dehydrogenase [ubiquinone] 1 alpha subcomplex subunit 13 [K11353]
* CCL5 (110221290): C-C motif chemokine 5-like [K12499]
* CAV2 (110202942): caveolin-2 [K12958]
* CAV3 (110199079): caveolin-3 [K12959]
* VDAC2 (110221481): voltage-dependent anion-selective channel protein 2 [K15040]
* VDAC3 (110196425): voltage-dependent anion-selective channel protein 3 isoform X1 [K15041]
* MCU (110221459): calcium uniporter protein, mitochondrial isoform X1 [K20858]
* CYBB (110203146): NADPH oxidase 2 [K21421; EC 1.-.-.-]

Name of this pathway: Prion disease - Phascolarctos cinereus (koala)
KEGG pathway pcw05020
Class: Human Diseases > Neurodegenerative disease
